# Brast01G370700 targets (part 3 of 3)

Organism: Brachypodium stacei
Source: PlantRegMap
Method: promoter scan with the factor's binding motif, no further support

Genes with the motif in their promoter, continued:
Brast07G024100, Brast07G024200, Brast07G026600, Brast07G027500, Brast07G028000, Brast07G028400, Brast07G028600, Brast07G029300, Brast07G031100, Brast07G031200, Brast07G033500, Brast07G033700, Brast07G034800, Brast07G035300, Brast07G035700, Brast07G036000, Brast07G036900, Brast07G037000, Brast07G037100, Brast07G037200, Brast07G037300, Brast07G039900, Brast07G040000, Brast07G040300, Brast07G040400,
Brast07G041200, Brast07G041400, Brast07G042600, Brast07G043400, Brast07G043500, Brast07G043800, Brast07G045100, Brast07G045500, Brast07G046000, Brast07G046900, Brast07G047000, Brast07G047900, Brast07G048000, Brast07G049100, Brast07G049700, Brast07G049900, Brast07G051300, Brast07G052100, Brast07G052200, Brast07G053200, Brast07G053800, Brast07G054900, Brast07G055200, Brast07G056000, Brast07G056100,
Brast07G056700, Brast07G057000, Brast07G057500, Brast07G058500, Brast07G058800, Brast07G058900, Brast07G059400, Brast07G059500, Brast07G059600, Brast07G060700, Brast07G061800, Brast07G061900, Brast07G062000, Brast07G062100, Brast07G062200, Brast07G062300, Brast07G062800, Brast07G064500, Brast07G065400, Brast07G065700, Brast07G065900, Brast07G066500, Brast07G066700, Brast07G067400, Brast07G067500,
Brast07G068900, Brast07G071100, Brast07G071300, Brast07G071900, Brast07G074100, Brast07G074200, Brast07G074500, Brast07G075800, Brast07G076000, Brast07G078100, Brast07G079600, Brast07G080300, Brast07G081200, Brast07G082200, Brast07G083900, Brast07G084600, Brast07G084900, Brast07G086900, Brast07G087200, Brast07G087600, Brast07G087800, Brast07G089700, Brast07G090200, Brast07G091100, Brast07G091900,
Brast07G092000, Brast07G092100, Brast07G093900, Brast07G094200, Brast07G095000, Brast07G095200, Brast07G095800, Brast07G096000, Brast07G096400, Brast07G098600, Brast07G100300, Brast07G100800, Brast07G102200, Brast07G102400, Brast07G103800, Brast07G104100, Brast07G106000, Brast07G106500, Brast07G106700, Brast07G109300, Brast07G110200, Brast07G111000, Brast07G112300, Brast07G114200, Brast07G114300,
Brast07G116200, Brast07G116300, Brast07G116600, Brast07G117400, Brast07G117800, Brast07G118800, Brast07G119400, Brast07G120000, Brast07G120800, Brast07G121300, Brast07G122400, Brast07G122800, Brast07G123400, Brast07G123800, Brast07G124500, Brast07G124700, Brast07G124900, Brast07G125400, Brast07G126400, Brast07G126500, Brast07G126800, Brast07G129200, Brast07G129800, Brast07G130800, Brast07G132400,
Brast07G132600, Brast07G133500, Brast07G134600, Brast07G134700, Brast07G134900, Brast07G135400, Brast07G135500, Brast07G138200, Brast07G139700, Brast07G142400, Brast07G144200, Brast07G145400, Brast07G146300, Brast07G146800, Brast07G147500, Brast07G148100, Brast07G148600, Brast07G148800, Brast07G149500, Brast07G150300, Brast07G150600, Brast07G151100, Brast07G151200, Brast07G151900, Brast07G152100,
Brast07G152400, Brast07G152500, Brast07G152700, Brast07G152900, Brast07G153500, Brast07G154300, Brast07G154700, Brast07G155500, Brast07G155600, Brast07G156200, Brast07G156300, Brast07G156800, Brast07G157000, Brast07G157800, Brast07G158400, Brast07G158900, Brast07G159300, Brast07G161300, Brast07G162700, Brast07G163200, Brast07G163600, Brast07G165000, Brast07G165400, Brast07G165800, Brast07G165900,
Brast07G166300, Brast07G166800, Brast07G167200, Brast07G168500, Brast07G169000, Brast07G169900, Brast07G172000, Brast07G174200, Brast07G174400, Brast07G174600, Brast07G174700, Brast07G174900, Brast07G175500, Brast07G176000, Brast07G176700, Brast07G178300, Brast07G179800, Brast07G180400, Brast07G181100, Brast07G181200, Brast07G181300, Brast07G181500, Brast07G183500, Brast07G184100, Brast07G186000,
Brast07G187100, Brast07G187600, Brast07G187700, Brast07G189200, Brast07G189700, Brast07G190000, Brast07G191100, Brast07G191200, Brast07G191300, Brast07G191600, Brast07G194600, Brast07G195000, Brast07G196700, Brast07G196900, Brast07G197400, Brast07G199400, Brast07G200400, Brast07G201200, Brast07G201500, Brast07G201700, Brast07G202000, Brast07G202300, Brast07G204000, Brast07G204100, Brast07G207000,
Brast07G207500, Brast07G209200, Brast07G209300, Brast07G209900, Brast07G210100, Brast07G210800, Brast07G211200, Brast07G211400, Brast07G215500, Brast07G215600, Brast07G216100, Brast07G216600, Brast07G217000, Brast07G217900, Brast07G218000, Brast07G218900, Brast07G219000, Brast07G220000, Brast07G220500, Brast07G221500, Brast07G221600, Brast07G221900, Brast07G222400, Brast07G222800, Brast07G222900,
Brast07G223300, Brast07G223800, Brast07G224100, Brast07G225200, Brast07G226100, Brast07G226200, Brast07G227200, Brast07G227500, Brast07G228200, Brast07G228600, Brast07G228700, Brast07G229400, Brast07G229500, Brast07G230800, Brast07G231700, Brast07G232500, Brast07G235400, Brast07G235800, Brast07G236400, Brast07G236500, Brast07G237300, Brast07G238500, Brast07G238600, Brast07G238900, Brast07G239200,
Brast07G239900, Brast07G240900, Brast07G241100, Brast07G241200, Brast07G241300, Brast07G242300, Brast07G242700, Brast07G242900, Brast07G243100, Brast07G243800, Brast07G244600, Brast07G244800, Brast07G245000, Brast07G245800, Brast07G246200, Brast07G246700, Brast08G000500, Brast08G000600, Brast08G001600, Brast08G002000, Brast08G002100, Brast08G002200, Brast08G002300, Brast08G002400, Brast08G004600,
Brast08G004700, Brast08G004900, Brast08G005200, Brast08G005400, Brast08G005900, Brast08G006000, Brast08G006100, Brast08G007300, Brast08G007400, Brast08G007500, Brast08G007800, Brast08G008000, Brast08G009700, Brast08G009800, Brast08G009900, Brast08G010000, Brast08G010200, Brast08G010400, Brast08G011500, Brast08G013000, Brast08G013300, Brast08G014900, Brast08G015100, Brast08G016300, Brast08G016500,
Brast08G017400, Brast08G017900, Brast08G018000, Brast08G018500, Brast08G018600, Brast08G019300, Brast08G020000, Brast08G020100, Brast08G020200, Brast08G021000, Brast08G021100, Brast08G021200, Brast08G021400, Brast08G022700, Brast08G022800, Brast08G023600, Brast08G023900, Brast08G024200, Brast08G024400, Brast08G024600, Brast08G024800, Brast08G025900, Brast08G026300, Brast08G028800, Brast08G029100,
Brast08G029200, Brast08G029700, Brast08G030200, Brast08G033400, Brast08G034200, Brast08G034300, Brast08G034500, Brast08G035200, Brast08G035900, Brast08G036400, Brast08G036700, Brast08G036800, Brast08G037100, Brast08G037600, Brast08G038000, Brast08G038500, Brast08G039000, Brast08G040300, Brast08G042000, Brast08G042100, Brast08G042900, Brast08G043200, Brast08G044000, Brast08G045200, Brast08G046100,
Brast08G046500, Brast08G047200, Brast08G048300, Brast08G048500, Brast08G052200, Brast08G052600, Brast08G052700, Brast08G053000, Brast08G055800, Brast08G056000, Brast08G056600, Brast08G057200, Brast08G058000, Brast08G058800, Brast08G060300, Brast08G060800, Brast08G062000, Brast08G062600, Brast08G063200, Brast08G064000, Brast08G065300, Brast08G065800, Brast08G066100, Brast08G066300, Brast08G066800,
Brast08G067000, Brast08G067500, Brast08G067800, Brast08G068300, Brast08G068400, Brast08G069200, Brast08G073900, Brast08G074300, Brast08G074600, Brast08G074800, Brast08G075200, Brast08G076200, Brast08G077300, Brast08G077700, Brast08G080600, Brast08G081400, Brast08G082000, Brast08G082600, Brast08G083800, Brast08G084400, Brast08G085300, Brast08G085800, Brast08G088800, Brast08G090100, Brast08G090300,
Brast08G092500, Brast08G093900, Brast08G094500, Brast08G096000, Brast08G096500, Brast08G099500, Brast08G099700, Brast08G100100, Brast08G100400, Brast08G101900, Brast08G105000, Brast08G106600, Brast08G107700, Brast08G107900, Brast08G108600, Brast08G111700, Brast08G113300, Brast08G113400, Brast08G118300, Brast08G119100, Brast08G120200, Brast08G121600, Brast08G122000, Brast08G122200, Brast08G126000,
Brast08G128000, Brast08G129300, Brast08G129400, Brast08G131400, Brast08G132000, Brast08G133000, Brast08G133300, Brast08G133500, Brast08G135300, Brast08G135800, Brast08G138700, Brast08G139400, Brast08G139600, Brast08G140400, Brast08G141000, Brast08G141100, Brast08G141600, Brast08G142600, Brast08G143100, Brast08G145200, Brast08G147000, Brast08G147700, Brast08G148300, Brast08G148700, Brast08G152400,
Brast08G153100, Brast08G154600, Brast08G158100, Brast08G158200, Brast08G160900, Brast08G161400, Brast08G161500, Brast08G162000, Brast08G162200, Brast08G163600, Brast08G163700, Brast08G163800, Brast08G164300, Brast08G164500, Brast08G165600, Brast08G165800, Brast08G168400, Brast08G168900, Brast08G169200, Brast08G169800, Brast08G169900, Brast08G170800, Brast08G171300, Brast08G173000, Brast08G173300,
Brast08G174900, Brast08G175800, Brast08G176500, Brast08G178100, Brast08G178900, Brast08G179900, Brast08G181800, Brast08G182900, Brast08G184800, Brast08G184900, Brast08G187600, Brast08G187700, Brast08G188400, Brast08G188600, Brast08G189300, Brast08G189400, Brast08G190200, Brast08G192200, Brast08G193500, Brast08G194500, Brast08G195200, Brast08G195900, Brast08G196500, Brast08G196600, Brast08G196800,
Brast08G197100, Brast08G197400, Brast08G197700, Brast08G197900, Brast08G198200, Brast08G198400, Brast08G199100, Brast08G201400, Brast08G201700, Brast08G201900, Brast08G202300, Brast08G202900, Brast08G203000, Brast08G203300, Brast08G204000, Brast08G204600, Brast08G205400, Brast08G206400, Brast08G207200, Brast08G207400, Brast08G208000, Brast08G208100, Brast08G208200, Brast08G208300, Brast08G210700,
Brast08G211000, Brast08G211300, Brast08G212000, Brast08G212500, Brast08G212600, Brast08G213300, Brast08G213700, Brast08G214100, Brast08G214500, Brast08G216500, Brast08G217800, Brast08G218500, Brast08G218600, Brast08G218800, Brast08G219000, Brast08G221000, Brast08G222400, Brast08G223300, Brast08G223700, Brast08G223900, Brast08G224100, Brast08G226600, Brast08G227800, Brast08G227900, Brast08G228000,
Brast08G229000, Brast08G229100, Brast08G229200, Brast08G229700, Brast08G229900, Brast08G230500, Brast08G230700, Brast08G231300, Brast08G231400, Brast08G231600, Brast08G232300, Brast08G232400, Brast08G233100, Brast08G233300, Brast08G233700, Brast08G233800, Brast08G234300, Brast08G235500, Brast08G236700, Brast08G236800, Brast08G236900, Brast08G237400, Brast08G238500, Brast08G238600, Brast08G238900,
Brast08G239000, Brast08G239200, Brast08G239300, Brast08G239900, Brast08G240300, Brast08G241200, Brast08G242000, Brast08G242500, Brast08G243100, Brast08G244100, Brast08G244700, Brast08G244900, Brast08G245000, Brast08G245100, Brast08G245400, Brast08G246900, Brast08G247400, Brast08G247700, Brast08G247900, Brast08G248500, Brast08G249700, Brast08G249900, Brast08G250300, Brast08G250500, Brast09G000400,
Brast09G002400, Brast09G002600, Brast09G002800, Brast09G003300, Brast09G004300, Brast09G004700, Brast09G004800, Brast09G005000, Brast09G005300, Brast09G005500, Brast09G007000, Brast09G007200, Brast09G008600, Brast09G009300, Brast09G009400, Brast09G009600, Brast09G010300, Brast09G010400, Brast09G010600, Brast09G011400, Brast09G011700, Brast09G011900, Brast09G013000, Brast09G013100, Brast09G014500,
Brast09G016100, Brast09G016200, Brast09G017400, Brast09G018000, Brast09G018400, Brast09G018600, Brast09G018900, Brast09G020000, Brast09G020400, Brast09G020500, Brast09G021200, Brast09G021500, Brast09G021600, Brast09G023300, Brast09G025400, Brast09G026300, Brast09G027100, Brast09G029200, Brast09G029300, Brast09G030200, Brast09G031100, Brast09G031600, Brast09G031800, Brast09G032900, Brast09G033300,
Brast09G037300, Brast09G037600, Brast09G038900, Brast09G041500, Brast09G041900, Brast09G042300, Brast09G044500, Brast09G045600, Brast09G046100, Brast09G046500, Brast09G046700, Brast09G046800, Brast09G046900, Brast09G047700, Brast09G048100, Brast09G048200, Brast09G049200, Brast09G049400, Brast09G049800, Brast09G050000, Brast09G050600, Brast09G050900, Brast09G051400, Brast09G052200, Brast09G053000,
Brast09G053100, Brast09G053800, Brast09G054100, Brast09G054800, Brast09G055000, Brast09G055200, Brast09G055900, Brast09G056500, Brast09G061300, Brast09G062000, Brast09G062900, Brast09G064600, Brast09G065100, Brast09G065300, Brast09G065600, Brast09G066300, Brast09G066900, Brast09G068000, Brast09G068300, Brast09G070300, Brast09G070400, Brast09G070600, Brast09G073000, Brast09G074900, Brast09G077000,
Brast09G077300, Brast09G077600, Brast09G079300, Brast09G080000, Brast09G080400, Brast09G080500, Brast09G081500, Brast09G082200, Brast09G082700, Brast09G083300, Brast09G084300, Brast09G084700, Brast09G084900, Brast09G085300, Brast09G086000, Brast09G087200, Brast09G087400, Brast09G087800, Brast09G087900, Brast09G088000, Brast09G088100, Brast09G089100, Brast09G090200, Brast09G090300, Brast09G090700,
Brast09G090800, Brast09G092000, Brast09G092500, Brast09G094200, Brast09G094700, Brast09G096000, Brast09G096400, Brast09G097400, Brast09G098500, Brast09G099000, Brast09G100400, Brast09G100500, Brast09G100800, Brast09G103400, Brast09G103600, Brast09G105600, Brast09G106800, Brast09G107700, Brast09G108000, Brast09G108600, Brast09G111100, Brast09G112800, Brast09G113000, Brast09G117800, Brast09G118100,
Brast09G118700, Brast09G119000, Brast09G119100, Brast09G119900, Brast09G120800, Brast09G121000, Brast09G121700, Brast09G121800, Brast09G122000, Brast09G122400, Brast09G124900, Brast09G125400, Brast09G125500, Brast09G127000, Brast09G127900, Brast09G128900, Brast09G129900, Brast09G131000, Brast09G131700, Brast09G133200, Brast09G134900, Brast09G137900, Brast09G138300, Brast09G138900, Brast09G140600,
Brast09G144300, Brast09G145100, Brast09G147700, Brast09G149200, Brast09G150500, Brast09G151400, Brast09G152400, Brast09G153800, Brast09G154800, Brast09G155000, Brast09G155700, Brast09G155800, Brast09G156500, Brast09G159300, Brast09G159700, Brast09G160200, Brast09G161600, Brast09G162300, Brast09G162500, Brast09G163300, Brast09G163900, Brast09G164600, Brast09G168600, Brast09G169300, Brast09G170000,
Brast09G170300, Brast09G170400, Brast09G170500, Brast09G170800, Brast09G171300, Brast09G171400, Brast09G171600, Brast09G172100, Brast09G172700, Brast09G175000, Brast09G175300, Brast09G177500, Brast09G178200, Brast09G178500, Brast09G179600, Brast09G181200, Brast09G182300, Brast09G182500, Brast09G184100, Brast09G184200, Brast09G186000, Brast09G186200, Brast09G187100, Brast09G187200, Brast09G187400,
Brast09G188000, Brast09G190200, Brast09G190400, Brast09G191700, Brast09G193300, Brast09G193400, Brast09G193700, Brast09G193800, Brast09G193900, Brast09G195000, Brast09G195700, Brast09G195800, Brast09G196000, Brast09G196600, Brast09G197800, Brast09G198500, Brast09G198600, Brast09G199600, Brast09G200800, Brast09G201200, Brast09G201900, Brast09G203200, Brast09G205300, Brast09G205800, Brast09G205900,
Brast09G206400, Brast09G206500, Brast09G206800, Brast09G207400, Brast09G207600, Brast09G207900, Brast09G208800, Brast09G209800, Brast09G211200, Brast09G212800, Brast09G214200, Brast09G214700, Brast09G215100, Brast09G216100, Brast09G216400, Brast09G218500, Brast09G218900, Brast09G220100, Brast09G220200, Brast09G221400, Brast09G222400, Brast09G224700, Brast09G224900, Brast09G225000, Brast09G225800,
Brast09G226100, Brast09G227400, Brast09G228200, Brast09G230000, Brast09G230100, Brast09G230300, Brast09G230700, Brast09G231600, Brast09G231700, Brast09G233100, Brast09G233900, Brast09G234400, Brast09G234500, Brast09G235000, Brast09G235800, Brast09G236800, Brast09G238100, Brast09G238300, Brast09G239600, Brast09G240600, Brast09G240700, Brast09G241200, Brast09G241400, Brast09G242700, Brast09G242900,
Brast09G244000, Brast09G244300, Brast09G245000, Brast09G246000, Brast09G246100, Brast09G247400, Brast09G248000, Brast09G248200, Brast09G248600, Brast09G248700, Brast09G248800, Brast09G249000, Brast09G249500, Brast09G250200, Brast09G250300, Brast09G251700, Brast09G251800, Brast09G251900, Brast09G253000, Brast09G253500, Brast09G253700, Brast09G254100, Brast09G254800, Brast09G254900, Brast09G255700,
Brast09G255800, Brast09G255900, Brast09G256300, Brast09G256700, Brast09G257600, Brast09G258000, Brast09G258700, Brast09G258900, Brast09G259100, Brast09G261800, Brast09G263500, Brast09G263700, Brast09G263800, Brast09G263900, Brast09G264100, Brast09G264400, Brast09G264700, Brast09G264900, Brast09G265100, Brast09G266600, Brast09G266700, Brast09G267300, Brast09G267400, Brast09G267600, Brast09G268100,
Brast09G268400, Brast09G268600, Brast09G269200, Brast09G269400, Brast09G270700, Brast09G270800, Brast09G271100, Brast10G000600, Brast10G001000, Brast10G001200, Brast10G001300, Brast10G001700, Brast10G001800, Brast10G002200, Brast10G002600, Brast10G003300, Brast10G003400, Brast10G003900, Brast10G004400, Brast10G005400, Brast10G007000, Brast10G007400, Brast10G007700, Brast10G009200, Brast10G009500,
Brast10G009900, Brast10G010000, Brast10G010100, Brast10G010400, Brast10G010700, Brast10G011100, Brast10G012200, Brast10G012700, Brast10G013400, Brast10G014200, Brast10G014600, Brast10G016200, Brast10G016600, Brast10G016800, Brast10G016900, Brast10G017100, Brast10G018800, Brast10G019100, Brast10G019200, Brast10G021300, Brast10G022700, Brast10G022900, Brast10G024900, Brast10G025000, Brast10G025600,
Brast10G025900, Brast10G027100, Brast10G028300, Brast10G028600, Brast10G029500, Brast10G030700, Brast10G031100, Brast10G031200, Brast10G031300, Brast10G031500, Brast10G031900, Brast10G033400, Brast10G033500, Brast10G035500, Brast10G036500, Brast10G036700, Brast10G037100, Brast10G037800, Brast10G038100, Brast10G038600, Brast10G040500, Brast10G040600, Brast10G040900, Brast10G041100, Brast10G042200,
Brast10G042300, Brast10G042500, Brast10G042800, Brast10G043100, Brast10G044100, Brast10G044200, Brast10G046900, Brast10G047000, Brast10G047200, Brast10G048600, Brast10G050000, Brast10G051000, Brast10G051400, Brast10G051700, Brast10G052700, Brast10G053400, Brast10G054000, Brast10G054200, Brast10G056700, Brast10G057500, Brast10G059200, Brast10G060600, Brast10G063900, Brast10G064100, Brast10G064300,
Brast10G064400, Brast10G066000, Brast10G066200, Brast10G066300, Brast10G067800, Brast10G067900, Brast10G068000, Brast10G068500, Brast10G068600, Brast10G069300, Brast10G069800, Brast10G070000, Brast10G070400, Brast10G071400, Brast10G071600, Brast10G071800, Brast10G072200, Brast10G072300, Brast10G073600, Brast10G073700, Brast10G074000, Brast10G074100, Brast10G074300, Brast10G075300, Brast10G075400,
Brast10G076000, Brast10G076300, Brast10G076700, Brast10G076800, Brast10G077000, Brast10G077100, Brast10G078400, Brast10G078900, Brast10G079800, Brast10G081200, Brast10G081300, Brast10G081900, Brast10G082300, Brast10G082400, Brast10G082900, Brast10G083100, Brast10G084700, Brast10G084800, Brast10G085200, Brast10G086600, Brast10G086900, Brast10G089500, Brast10G090600, Brast10G091500, Brast10G092300,
Brast10G093100, Brast10G094100, Brast10G094600, Brast10G094700, Brast10G095000, Brast10G097300, Brast10G097900, Brast10G098500, Brast10G100400, Brast10G100500, Brast10G101300, Brast10G104000, Brast10G105700, Brast10G106500, Brast10G107300, Brast10G107700, Brast10G109100, Brast10G109300, Brast10G109400, Brast10G110300, Brast10G110900, Brast10G111300, Brast10G113100, Brast10G113600, Brast10G114600,
Brast10G117000, Brast10G117200, Brast10G117300, Brast10G118700, Brast10G118800, Brast10G120800, Brast10G121100, Brast10G121200, Brast10G122500, Brast10G122600, Brast10G122800, Brast10G123300, Brast10G124200, Brast10G124300, Brast10G124600, Brast10G124700, Brast10G125300, Brast10G125700, Brast10G126700, Brast10G127300, Brast10G129600, Brast10G130300, Brast10G130700, Brast10G130800, Brast10G131200,
Brast10G131800, Brast10G132000, Brast10G133600, Brast10G133900, Brast10G134100, Brast10G134600, Brast10G135200, Brast10G135400, Brast10G136300, Brast10G137300, Brast10G139100, Brast10G139200, Brast10G140000, Brast10G140600, Brast10G140700, Brast10G141600, Brast10G142200, Brast10G142400, Brast10G143100, Brast10G145000, Brast10G145100, Brast10G145400, Brast10G146000, Brast10G146200, Brast10G147400,
Brast10G148300, Brast10G149100, Brast10G149200, Brast10G149500, Brast10G151100, Brast10G151500, Brast10G151900, Brast10G152100, Brast10G152200, Brast10G152300, Brast10G152700, Brast10G152800, Brast10G153900, Brast10G155600, Brast10G155700, Brast10G155800, Brast10G156000, Brast10G156500, Brast10G157300, Brast10G158900, Brast10G159000, Brast10G160000, Brast10G160200, Brast10G160800, Brast10G161100,
Brast10G162500, Brast10G163700, Brast10G163900, Brast10G164500, Brast10G164600, Brast10G164900, Brast10G165100, Brast10G165600, Brast10G166100, Brast10G167800, Brast10G168200, Brast10G168500, Brast10G168600, Brast10G170900, Brast10G171300, Brast10G171600, Brast10G172100, Brast10G172900, Brast10G173900, Brast10G174400, Brast10G174900, Brast10G175000, Brast10G175100, Brast10G176100, Brast10G176200,
Brast10G176300, Brast10G176500, Brast10G177400, Brast10G177500, Brast10G177700, Brast10G178100, Brast10G178200, Brast10G178500, Brast10G181100, Brast10G182000, Brast10G182300, Brast10G182600, Brast10G182800, Brast10G184100, Brast10G184900, Brast10G185200, Brast10G186100, Brast10G187200, Brast10G187400, Brast10G189800, Brast10G191600, Brast10G192300, Brast10G192400, Brast10G192700, Brast10G193800,
Brast10G194300, Brast10G195000, Brast10G196300, Brast10G196900, Brast10G197400, Brast10G197700, Brast10G199900, BrastK000600, BrastK001000
